Citric acid cycle in Olsenella uli DSM 7084
Subsystem of AGORA2 Olsenella uli DSM 7084, a genome-scale metabolic model of Olsenella uli DSM 7084, version 2.01. It holds 14 reactions and 7 genes.
Reactions are grouped by the subsystem they have in other AGORA2 strains.

- Citrate <-> cis-Aconitate + Water in the cytoplasm. aconitase (half-reaction A, Citrate hydro-lyase) (EC 4.2.1.3), encoded by g.2670.peg.1107 and unknown gene.
- cis-Aconitate + Water <-> Isocitrate in the cytoplasm. aconitase (half-reaction B, Isocitrate hydro-lyase) (EC 4.2.1.3), encoded by unknown gene and g.2670.peg.1107.
- Isocitrate + Nicotinamide adenine dinucleotide phosphate -> 2-Oxoglutarate + Carbon dioxide + Nicotinamide adenine dinucleotide phosphate - reduced in the cytoplasm. Isocitrate Dehydrogenase (NADP) (EC 1.1.1.42), encoded by 633147.4.353_7.peg.
- Citrate + Coenzyme A + proton <-> Acetyl-CoA + Water + Oxaloacetate in the cytoplasm. Oxaloacetate synthase, reversible (EC 2.3.3.1, 2.3.3.3, 4.1.3.7), encoded by 633147.4.574.peg.
- L-malate + Nicotinamide adenine dinucleotide <-> proton + Nicotinamide adenine dinucleotide - reduced + Oxaloacetate in the cytoplasm. Malate Dehydrogenase (EC 1.1.1.299, 1.1.1.37), encoded by 633147.4.268_39.peg.
- ITP(3-) + Oxaloacetate -> Carbon dioxide + IDP(3-) + Phosphoenolpyruvate in the cytoplasm. ITP oxaloacetate carboxy lyase adding ITP phosphoenolpyruvate forming, irreversible, encoded by g.2670.peg.1792.
- ATP + Oxaloacetate -> ADP + Carbon dioxide + Phosphoenolpyruvate in the cytoplasm. phosphoenolpyruvate carboxykinase (EC 4.1.1.49), no gene assigned.
- Flavin adenine dinucleotide reduced + Ubiquinone-8 <-> Flavin adenine dinucleotide oxidized + Ubiquinol-8 in the cytoplasm. succinate dehyrdogenase (EC 1.3.99.1), no gene assigned.
- Fumarate + Menaquinol 8 -> Menaquinone 8 + Succinate in the cytoplasm. fumarate reductase (EC 1.3.99.1), no gene assigned.
- Flavin adenine dinucleotide oxidized + Succinate <-> Flavin adenine dinucleotide reduced + Fumarate in the cytoplasm. succinate dehydrogenase (EC 1.3.5.2), encoded by g.2670.peg.810.
- 2-Demethylmenaquinol 8 + Fumarate -> 2-Demethylmenaquinone 8 + Succinate in the cytoplasm. fumarate reductase (EC 1.3.99.1), no gene assigned.
- Ubiquinone-8 + Succinate -> Fumarate + Ubiquinol-8 in the cytoplasm. succinate dehydrogenase (irreversible) (EC 1.3.5.2), no gene assigned.
- Fumarate + Ubiquinol-8 -> Ubiquinone-8 + Succinate in the cytoplasm. fumarate reductase (EC 1.3.99.1), no gene assigned.
- Fumarate + Water <-> L-malate in the cytoplasm. Fumarase (EC 4.2.1.2), encoded by 633147.4.376_36.peg.